1-deoxy-D-xylulose 5-phosphate biosynthesis in Actinoplanes missouriensis 431

Class: Metabolic intermediate biosynthesis. Proteins placed by automatic annotation (unreviewed entries).

Sub-pathway: 1-deoxy-D-xylulose 5-phosphate from D-glyceraldehyde 3-phosphate and pyruvate
Step 1 of 1: 1-deoxy-D-xylulose-5-phosphate synthase (EC 2.2.1.7). Genes: dxs (AMIS_68420, I0HGC5)
  D-glyceraldehyde 3-phosphate + pyruvate + H(+) = 1-deoxy-D-xylulose 5-phosphate + CO2 [RHEA:12605]
